Purine metabolism - Achromobacter xylosoxidans A8
KEGG pathway axy00230
Organism: Achromobacter xylosoxidans A8 (Prokaryotes > Bacteria > Betaproteobacteria > Achromobacter)
The steps and any description are KEGG's general ones. This genome's genes are matched to them by orthology.
Class: Metabolism > Nucleotide metabolism

[De novo purine biosynthesis, PRPP + glutamine => IMP (module M00048, complete in this genome)]
(1) 5-Phospho-alpha-D-ribose 1-diphosphate + L-Glutamine => 5-Phosphoribosylamine. 5-Phosphoribosylamine + Diphosphate + L-Glutamate <=> L-Glutamine + 5-Phospho-alpha-D-ribose 1-diphosphate + H2O (R01072, EC 2.4.2.14). Catalysed by amidophosphoribosyltransferase: purF (AXYL_02795).
(2) 5-Phosphoribosylamine => 5'-Phosphoribosylglycinamide. ATP + 5-Phosphoribosylamine + Glycine <=> ADP + Orthophosphate + 5'-Phosphoribosylglycinamide (R04144, EC 6.3.4.13). Catalysed by phosphoribosylamine---glycine ligase: purD (AXYL_02109).
(3) 5'-Phosphoribosylglycinamide => 5'-Phosphoribosyl-N-formylglycinamide. 10-Formyltetrahydrofolate + 5'-Phosphoribosylglycinamide <=> Tetrahydrofolate + 5'-Phosphoribosyl-N-formylglycinamide (R04325, EC 2.1.2.2). Catalysed by phosphoribosylglycinamide formyltransferase 1: purN (AXYL_04080). Alternatively: Formate + ATP + 5'-Phosphoribosylglycinamide <=> ADP + Orthophosphate + 5'-Phosphoribosyl-N-formylglycinamide (R06974, EC 6.3.1.21). Catalysed by phosphoribosylglycinamide formyltransferase 2: purT (AXYL_06136).
(4) 5'-Phosphoribosyl-N-formylglycinamide => 2-(Formamido)-N1-(5'-phosphoribosyl)acetamidine. ATP + 5'-Phosphoribosyl-N-formylglycinamide + L-Glutamine + H2O <=> ADP + Orthophosphate + 2-(Formamido)-N1-(5'-phosphoribosyl)acetamidine + L-Glutamate (R04463, EC 6.3.5.3). Catalysed by phosphoribosylformylglycinamidine synthase: purL (AXYL_03845).
(5) 2-(Formamido)-N1-(5'-phosphoribosyl)acetamidine => Aminoimidazole ribotide. ATP + 2-(Formamido)-N1-(5'-phosphoribosyl)acetamidine <=> ADP + Orthophosphate + Aminoimidazole ribotide (R04208, EC 6.3.3.1). Catalysed by phosphoribosylformylglycinamidine cyclo-ligase: purM (AXYL_00907).
(6) Aminoimidazole ribotide => 5-Carboxyamino-1-(5-phospho-D-ribosyl)imidazole. ATP + Aminoimidazole ribotide + HCO3- <=> ADP + Orthophosphate + 5-Carboxyamino-1-(5-phospho-D-ribosyl)imidazole (R07404, EC 6.3.4.18). Catalysed by 5-(carboxyamino)imidazole ribonucleotide synthase: purK (AXYL_05060).
(7) 5-Carboxyamino-1-(5-phospho-D-ribosyl)imidazole <=> 1-(5-Phospho-D-ribosyl)-5-amino-4-imidazolecarboxylate (R07405, EC 5.4.99.18). Catalysed by 5-(carboxyamino)imidazole ribonucleotide mutase: purE (AXYL_05061).
(8) 1-(5-Phospho-D-ribosyl)-5-amino-4-imidazolecarboxylate <=> 1-(5'-Phosphoribosyl)-5-amino-4-(N-succinocarboxamide)-imidazole. ATP + 1-(5-Phospho-D-ribosyl)-5-amino-4-imidazolecarboxylate + L-Aspartate <=> ADP + Orthophosphate + 1-(5'-Phosphoribosyl)-5-amino-4-(N-succinocarboxamide)-imidazole (R04591, EC 6.3.2.6). Catalysed by phosphoribosylaminoimidazole-succinocarboxamide synthase: purC (AXYL_05064).
(9) 1-(5'-Phosphoribosyl)-5-amino-4-(N-succinocarboxamide)-imidazole <=> 1-(5'-Phosphoribosyl)-5-amino-4-imidazolecarboxamide. 1-(5'-Phosphoribosyl)-5-amino-4-(N-succinocarboxamide)-imidazole <=> Fumarate + 1-(5'-Phosphoribosyl)-5-amino-4-imidazolecarboxamide (R04559, EC 4.3.2.2). Catalysed by adenylosuccinate lyase: purB (AXYL_01923).
(10) 1-(5'-Phosphoribosyl)-5-amino-4-imidazolecarboxamide => 1-(5'-Phosphoribosyl)-5-formamido-4-imidazolecarboxamide. 10-Formyltetrahydrofolate + 1-(5'-Phosphoribosyl)-5-amino-4-imidazolecarboxamide <=> Tetrahydrofolate + 1-(5'-Phosphoribosyl)-5-formamido-4-imidazolecarboxamide (R04560, EC 2.1.2.3). Catalysed by phosphoribosylaminoimidazolecarboxamide formyltransferase / IMP cyclohydrolase: purH (AXYL_00991).
(11) 1-(5'-Phosphoribosyl)-5-formamido-4-imidazolecarboxamide <=> IMP. IMP + H2O <=> 1-(5'-Phosphoribosyl)-5-formamido-4-imidazolecarboxamide (R01127, EC 3.5.4.10). Catalysed by phosphoribosylaminoimidazolecarboxamide formyltransferase / IMP cyclohydrolase: purH.

[Guanine ribonucleotide biosynthesis, IMP => GDP,GTP (module M00050, complete in this genome)]
(1) IMP => Xanthosine 5'-phosphate. IMP + NAD+ + H2O <=> Xanthosine 5'-phosphate + NADH + H+ (R01130, EC 1.1.1.205). Catalysed by IMP dehydrogenase: guaB (AXYL_03735).
(2) Xanthosine 5'-phosphate => GMP. ATP + Xanthosine 5'-phosphate + Ammonia <=> AMP + Diphosphate + GMP (R01230, EC 6.3.5.2). Catalysed by GMP synthase (glutamine-hydrolysing): AXYL_02823, guaA (AXYL_03734), AXYL_05769. Alternatively: ATP + Xanthosine 5'-phosphate + L-Glutamine + H2O <=> AMP + Diphosphate + GMP + L-Glutamate (R01231, EC 6.3.5.2). Catalysed by GMP synthase (glutamine-hydrolysing): AXYL_02823, guaA, AXYL_05769.
(3) GMP <=> GDP. ATP + GMP <=> ADP + GDP (R00332, EC 2.7.4.8). Catalysed by guanylate kinase: gmk (AXYL_03364).
(4) GDP <=> GTP. ATP + GDP <=> ADP + GTP (R00330, EC 2.7.4.6). Catalysed by nucleoside-diphosphate kinase: ndk (AXYL_02170).

[Adenine ribonucleotide biosynthesis, IMP => ADP,ATP (module M00049, complete in this genome)]
(1) IMP => N6-(1,2-Dicarboxyethyl)-AMP. GTP + IMP + L-Aspartate <=> GDP + Orthophosphate + N6-(1,2-Dicarboxyethyl)-AMP (R01135, EC 6.3.4.4). Catalysed by adenylosuccinate synthase: purA (AXYL_02184).
(2) N6-(1,2-Dicarboxyethyl)-AMP => AMP. N6-(1,2-Dicarboxyethyl)-AMP <=> Fumarate + AMP (R01083, EC 4.3.2.2). Catalysed by adenylosuccinate lyase: purB.
(3) AMP <=> ADP. ATP + AMP <=> 2 ADP (R00127, EC 2.7.4.3). Catalysed by adenylate kinase: adk (AXYL_04146).
(4) ADP <=> ATP. ATP + NDP <=> ADP + Nucleoside triphosphate (R00331, EC 2.7.4.6). Catalysed by nucleoside-diphosphate kinase: ndk.

[Deoxyribonucleotide biosynthesis, ADP/GDP/CDP/UDP => dATP/dGTP/dCTP/dUTP (module M00053, complete in this genome)]
(1) ADP => dADP. dADP + Thioredoxin disulfide + H2O <=> Thioredoxin + ADP (R02017, EC 1.17.4.1). Catalysed by ribonucleoside-diphosphate reductase alpha chain: AXYL_00638; ribonucleoside-diphosphate reductase beta chain: nrdB (AXYL_00637).
(2) dADP <=> dATP. ATP + dADP <=> ADP + dATP (R01137, EC 2.7.4.6). Catalysed by nucleoside-diphosphate kinase: ndk.
(3) New starting compound: GDP => dGDP. dGDP + Thioredoxin disulfide + H2O <=> GDP + Thioredoxin (R02019, EC 1.17.4.1). Catalysed by ribonucleoside-diphosphate reductase alpha chain: AXYL_00638; ribonucleoside-diphosphate reductase beta chain: nrdB.
(4) dGDP <=> dGTP. ATP + dGDP <=> ADP + dGTP (R01857, EC 2.7.4.6). Catalysed by nucleoside-diphosphate kinase: ndk.
(5) New starting compound: CDP => dCDP. dCDP + Thioredoxin disulfide + H2O <=> Thioredoxin + CDP (R02024, EC 1.17.4.1). Catalysed by ribonucleoside-diphosphate reductase alpha chain: AXYL_00638; ribonucleoside-diphosphate reductase beta chain: nrdB.
(6) dCDP => dCTP. ATP + dCDP <=> ADP + dCTP (R02326, EC 2.7.4.6). Catalysed by nucleoside-diphosphate kinase: ndk.
(7) New starting compound: UDP => dUDP. dUDP + Thioredoxin disulfide + H2O <=> Thioredoxin + UDP (R02018, EC 1.17.4.1). Catalysed by ribonucleoside-diphosphate reductase alpha chain: AXYL_00638; ribonucleoside-diphosphate reductase beta chain: nrdB.
(8) dUDP => dUTP. ATP + dUDP <=> ADP + dUTP (R02331, EC 2.7.4.6). Catalysed by nucleoside-diphosphate kinase: ndk.

[Adenine ribonucleotide degradation, AMP => Urate (module M00958, partly present)]
(1) AMP => IMP. Reaction R00181. No gene is listed for this step.
(2) IMP => Inosine. IMP + H2O <=> Inosine + Orthophosphate (R01126, EC 3.1.3.5). Catalysed by 5'-nucleotidase: AXYL_05921; 5'/3'-nucleotidase: surE (AXYL_03416); 5'-nucleotidase / UDP-sugar diphosphatase: ushA (AXYL_00279).
(3) From the substrate of step 1: AMP => Adenosine. AMP + H2O <=> Adenosine + Orthophosphate (R00183, EC 3.1.3.5). Catalysed by 5'-nucleotidase: AXYL_05921; 5'/3'-nucleotidase: surE; 5'-nucleotidase / UDP-sugar diphosphatase: ushA.
(4) Adenosine => Inosine. Adenosine + H2O <=> Inosine + Ammonia (R01560, EC 3.5.4.4). Catalysed by purine-nucleoside/S-methyl-5'-thioadenosine phosphorylase / adenosine deaminase: AXYL_01664.
(5) Inosine <=> Hypoxanthine. Inosine + Orthophosphate <=> Hypoxanthine + alpha-D-Ribose 1-phosphate (R01863, EC 2.4.2.1). Catalysed by purine-nucleoside/S-methyl-5'-thioadenosine phosphorylase / adenosine deaminase: AXYL_01664.
(6) Hypoxanthine => Xanthine. Reaction R01768 or R01769. No gene is listed for this step.
(7) Xanthine => Urate. Reaction R02103 or R02107. No gene is listed for this step.

[Guanine ribonucleotide degradation, GMP => Urate (module M00959, partly present)]
(1) GMP => Guanosine. GMP + H2O <=> Guanosine + Orthophosphate (R01227, EC 3.1.3.5). Catalysed by 5'-nucleotidase: AXYL_05921; 5'/3'-nucleotidase: surE; 5'-nucleotidase / UDP-sugar diphosphatase: ushA.
(2) Guanosine <=> Guanine. Guanosine + Orthophosphate <=> Guanine + alpha-D-Ribose 1-phosphate (R02147, EC 2.4.2.1). Catalysed by purine-nucleoside/S-methyl-5'-thioadenosine phosphorylase / adenosine deaminase: AXYL_01664.
(3) Guanine => Xanthine. Reaction R01676. No gene is listed for this step.
(4) Xanthine => Urate. Reaction R02103 or R02107. No gene is listed for this step.

[Further reactions]
* Urate => 5-Hydroxyisourate. Urate + NADH + H+ + Oxygen <=> 5-Hydroxyisourate + NAD+ + H2O (R09514, EC 1.14.13.113). Catalysed by FAD-dependent urate hydroxylase: AXYL_03753.
* (S)-Allantoin <=> Allantoate. (S)-Allantoin + H2O <=> Allantoate (R02425, EC 3.5.2.5). Catalysed by allantoinase: AXYL_02511; allantoinase: AXYL_01424, AXYL_01642.
* D-Ribose 5-phosphate => 5-Phospho-alpha-D-ribose 1-diphosphate. ATP + D-Ribose 5-phosphate <=> AMP + 5-Phospho-alpha-D-ribose 1-diphosphate (R01049, EC 2.7.6.1). Catalysed by ribose-phosphate pyrophosphokinase: prs (AXYL_05587).
* 1-(5'-Phosphoribosyl)-5-amino-4-imidazolecarboxamide <=> 5-Amino-4-imidazolecarboxyamide. 1-(5'-Phosphoribosyl)-5-amino-4-imidazolecarboxamide + Diphosphate <=> 5-Amino-4-imidazolecarboxyamide + 5-Phospho-alpha-D-ribose 1-diphosphate (R04378, EC 2.4.2.7). Catalysed by adenine phosphoribosyltransferase: apt (AXYL_06129).
* AMP => Adenine. AMP + H2O <=> Adenine + D-Ribose 5-phosphate (R00182, EC 3.2.2.4). Catalysed by AMP nucleosidase: amn (AXYL_03359).
* Adenine => Hypoxanthine. Adenine + H2O <=> Hypoxanthine + Ammonia (R01244, EC 3.5.4.2). Catalysed by adenine deaminase: add (AXYL_04279).
* dAMP <=> dADP. ATP + dAMP <=> ADP + dADP (R01547, EC 2.7.4.3). Catalysed by adenylate kinase: adk.
* dAMP <=> Deoxyadenosine. dAMP + H2O <=> Deoxyadenosine + Orthophosphate (R02088, EC 3.1.3.5, 3.1.3.89). Catalysed by 5'-nucleotidase: AXYL_05921; 5'/3'-nucleotidase: surE; 5'-nucleotidase: AXYL_06891; 5'-nucleotidase / UDP-sugar diphosphatase: ushA.
* AMP <=> Adenine. AMP + Diphosphate <=> Adenine + 5-Phospho-alpha-D-ribose 1-diphosphate (R00190, EC 2.4.2.7). Catalysed by adenine phosphoribosyltransferase: apt.
* Adenosine <=> AMP. ATP + Adenosine <=> ADP + AMP (R00185, EC 2.7.1.20). Catalysed by adenosine kinase: AXYL_00628.
* Adenosine <=> Adenine. Adenosine + Orthophosphate <=> Adenine + alpha-D-Ribose 1-phosphate (R01561, EC 2.4.2.1). Catalysed by purine-nucleoside/S-methyl-5'-thioadenosine phosphorylase / adenosine deaminase: AXYL_01664.
* Xanthosine 5'-phosphate => Xanthosine. Xanthosine 5'-phosphate + H2O <=> Xanthosine + Orthophosphate (R02719, EC 3.1.3.5). Catalysed by 5'-nucleotidase: AXYL_05921; 5'/3'-nucleotidase: surE; 5'-nucleotidase / UDP-sugar diphosphatase: ushA.
* (S)-Ureidoglycolate <=> Urea + Glyoxylate. (S)-Ureidoglycolate <=> Glyoxylate + Urea (R00776, EC 4.3.2.3). Catalysed by ureidoglycolate lyase: AXYL_01425, AXYL_02412.
* Oxalureate => Oxamate + Carbamoyl phosphate. Carbamoyl phosphate + Oxamate <=> Orthophosphate + Oxalureate (R02937, EC 2.1.3.5). Catalysed by oxamate carbamoyltransferase: AXYL_02418.
* P1,P4-Bis(5'-adenosyl)tetraphosphate => ADP. P1,P4-Bis(5'-adenosyl)tetraphosphate + H2O <=> 2 ADP (R00125, EC 3.6.1.41). Catalysed by bis(5'-nucleosyl)-tetraphosphatase (symmetrical): apaH (AXYL_00609).
* 3',5'-Cyclic AMP => AMP. 3',5'-Cyclic AMP + H2O <=> AMP (R00191, EC 3.1.4.53). Catalysed by 3',5'-cyclic-AMP phosphodiesterase: AXYL_00135, icc (AXYL_00212).
* ATP => dATP. ATP + Formate <=> dATP + CO2 + H2O (R11634, EC 1.1.98.6). Catalysed by ribonucleoside-triphosphate reductase (formate): nrdD (AXYL_02917).
* dGTP => dGMP. dGTP + H2O <=> dGMP + Diphosphate (R01855, EC 3.6.1.-). Catalysed by XTP/dITP diphosphohydrolase: rdgB (AXYL_03349).
* dGMP <=> Deoxyguanosine. dGMP + H2O <=> Deoxyguanosine + Orthophosphate (R01968, EC 3.1.3.5, 3.1.3.89). Catalysed by 5'-nucleotidase: AXYL_05921; 5'/3'-nucleotidase: surE; 5'-nucleotidase: AXYL_06891; 5'-nucleotidase / UDP-sugar diphosphatase: ushA.
* dGMP <=> dGDP. ATP + dGMP <=> ADP + dGDP (R02090, EC 2.7.4.8). Catalysed by guanylate kinase: gmk.
* N6-Succino-2-amino-2'-deoxyadenylate => dZMP. N6-Succino-2-amino-2'-deoxyadenylate <=> dZMP + Fumarate (R12851, EC 4.3.2.2). Catalysed by adenylosuccinate lyase: purB.
* dZMP => dZDP. dZMP + ATP <=> dZDP + ADP (R12852, EC 2.7.4.8). Catalysed by guanylate kinase: gmk.
* dZDP => dZTP. dZDP + ATP <=> dZTP + ADP (R12853, EC 2.7.4.6). Catalysed by nucleoside-diphosphate kinase: ndk.
* dGTP => Deoxyguanosine. dGTP + H2O <=> Deoxyguanosine + Triphosphate (R01856, EC 3.1.5.1). Catalysed by dGTPase: dgt (AXYL_06374).
* GTP => Guanosine 3'-diphosphate 5'-triphosphate. ATP + GTP <=> AMP + Guanosine 3'-diphosphate 5'-triphosphate (R00429, EC 2.7.6.5). Catalysed by GTP pyrophosphokinase: AXYL_01523; GTP diphosphokinase / guanosine-3',5'-bis(diphosphate) 3'-diphosphatase: AXYL_03366.
* Guanosine 3'-diphosphate 5'-triphosphate <=> Guanosine 3',5'-bis(diphosphate). Guanosine 3'-diphosphate 5'-triphosphate + H2O <=> Guanosine 3',5'-bis(diphosphate) + Orthophosphate (R03409, EC 3.6.1.11, 3.6.1.40). Catalysed by exopolyphosphatase / guanosine-5'-triphosphate,3'-diphosphate pyrophosphatase: AXYL_04975.
* Guanosine 3',5'-bis(diphosphate) <=> GDP. Guanosine 3',5'-bis(diphosphate) + H2O <=> GDP + Diphosphate (R00336, EC 3.1.7.2). Catalysed by GTP diphosphokinase / guanosine-3',5'-bis(diphosphate) 3'-diphosphatase: AXYL_03366.
* GTP => dGTP. GTP + Formate <=> dGTP + CO2 + H2O (R11633, EC 1.1.98.6). Catalysed by ribonucleoside-triphosphate reductase (formate): nrdD.
* IDP <=> ITP. ATP + IDP <=> ADP + ITP (R00722, EC 2.7.4.6). Catalysed by nucleoside-diphosphate kinase: ndk.
* ITP => IMP. ITP + H2O <=> IMP + Diphosphate (R00720, EC 3.6.1.66). Catalysed by XTP/dITP diphosphohydrolase: rdgB.
* ADP-ribose => D-Ribose 5-phosphate. ADP-ribose + H2O <=> AMP + D-Ribose 5-phosphate (R01054, EC 3.6.1.13, 3.6.1.-). Catalysed by ADP-ribose diphosphatase: AXYL_04227.
* alpha-D-Ribose 1-phosphate <=> D-Ribose 5-phosphate (R01057, EC 5.4.2.2). Catalysed by phosphomannomutase / phosphoglucomutase: algC (AXYL_04476), AXYL_05607.
* XTP => Xanthosine 5'-phosphate. XTP + H2O <=> Xanthosine 5'-phosphate + Diphosphate (R02720, EC 3.6.1.66). Catalysed by XTP/dITP diphosphohydrolase: rdgB.
* dIDP <=> dITP. ATP + dIDP <=> ADP + dITP (R03530, EC 2.7.4.6). Catalysed by nucleoside-diphosphate kinase: ndk.
* dITP => 2'-Deoxyinosine 5'-phosphate. dITP + H2O <=> 2'-Deoxyinosine 5'-phosphate + Diphosphate (R03531, EC 3.6.1.66). Catalysed by XTP/dITP diphosphohydrolase: rdgB.
* 2',3'-Cyclic AMP => 3'-AMP. 2',3'-Cyclic AMP + H2O <=> 3'-AMP (R03537, EC 3.1.4.16). Catalysed by 2',3'-cyclic-nucleotide 2'-phosphodiesterase / 3'-nucleotidase: AXYL_03925.
* 3'-AMP => Adenosine. 3'-AMP + H2O <=> Adenosine + Orthophosphate (R01562, EC 3.1.3.6). Catalysed by 2',3'-cyclic-nucleotide 2'-phosphodiesterase / 3'-nucleotidase: AXYL_03925; 5'/3'-nucleotidase: surE.
* 2',3'-Cyclic GMP => Guanosine 3'-phosphate. 2',3'-Cyclic GMP + H2O <=> Guanosine 3'-phosphate (R05135, EC 3.1.4.16). Catalysed by 2',3'-cyclic-nucleotide 2'-phosphodiesterase / 3'-nucleotidase: AXYL_03925.
* Guanosine 3'-phosphate => Guanosine. Guanosine 3'-phosphate + H2O <=> Guanosine + Orthophosphate (R02148, EC 3.1.3.6). Catalysed by 2',3'-cyclic-nucleotide 2'-phosphodiesterase / 3'-nucleotidase: AXYL_03925; 5'/3'-nucleotidase: surE.
* Sulfate => Adenylyl sulfate. ATP + Sulfate <=> Diphosphate + Adenylyl sulfate (R00529, EC 2.7.7.4). Catalysed by sulfate adenylyltransferase subunit 1: cysN (AXYL_01747); sulfate adenylyltransferase subunit 2: cysD (AXYL_01746).

[Compounds on the reference map, across all species]
ATP; ADP; CO2; Ammonia; AMP; GDP; Glycine; DNA; GTP; RNA; Glyoxylate; 3'-Phosphoadenylyl sulfate; Adenosine 3',5'-bisphosphate; Sulfate; L-Glutamine; ITP; Urea; IDP; D-Ribose 5-phosphate; 5-Phospho-alpha-D-ribose 1-diphosphate; IMP; dATP; GMP; Adenine; Carbamoyl phosphate; dADP; Oxalate; Adenosine; Adenylyl sulfate; Guanine; Hypoxanthine; dGTP; HCO3-; Inosine; ADP-ribose; Deoxyguanosine; dAMP; dGDP; dGMP; Urate; Xanthine; Guanosine; Allantoate; Deoxyadenosine; 3',5'-Cyclic AMP; (S)-Ureidoglycolate; alpha-D-Ribose 1-phosphate; Xanthosine 5'-phosphate; XTP; Oxalureate; 3',5'-Cyclic GMP; Guanosine 3',5'-bis(diphosphate); P1,P4-Bis(5'-adenosyl)tetraphosphate; P1,P4-Bis(5'-guanosyl) tetraphosphate; dIDP; dITP; 3'-AMP; Oxamate; Xanthosine; (S)-Ureidoglycine; (R)(-)-Allantoin; (S)-Allantoin; 2',3'-Cyclic AMP; N-Formiminoglycine; 5-Phosphoribosylamine; Aminoimidazole ribotide; Adenosine tetraphosphate; Inosine 5'-tetraphosphate; N6-(1,2-Dicarboxyethyl)-AMP; 5'-Phosphoribosylglycinamide; 5-Amino-4-imidazolecarboxyamide; 5'-Phosphoribosyl-N-formylglycinamide; P1,P4-Bis(5'-xanthosyl) tetraphosphate; Guanosine 3'-diphosphate 5'-triphosphate; 2-(Formamido)-N1-(5'-phosphoribosyl)acetamidine; 1-(5'-Phosphoribosyl)-5-amino-4-imidazolecarboxamide; 1-(5'-Phosphoribosyl)-5-formamido-4-imidazolecarboxamide; 1-(5-Phospho-D-ribosyl)-5-amino-4-imidazolecarboxylate; 1-(5'-Phosphoribosyl)-5-amino-4-(N-succinocarboxamide)-imidazole; 5-Aminoimidazole; Deoxyinosine; Urate-3-ribonucleoside; 5-Ureido-4-imidazole carboxylate; 5-Amino-4-imidazole carboxylate; Acetyl adenylate; Guanosine 3'-phosphate; 2',3'-Cyclic GMP; Imidazolone; 2'-Deoxyinosine 5'-phosphate; P1,P3-Bis(5'-adenosyl) triphosphate; 5'-Benzoylphosphoadenosine; 5'-Butyrylphosphoinosine; 5-Hydroxyisourate; 5-Hydroxy-2-oxo-4-ureido-2,5-dihydro-1H-imidazole-5-carboxylate; 5-Carboxyamino-1-(5-phospho-D-ribosyl)imidazole; N6-Succino-2-amino-2'-deoxyadenylate; dZMP; dZDP; dZTP; 8-Hydroxyadenine; 2,8-Dihydroxyadenine

[Modules complete in this genome]
* De novo purine biosynthesis, PRPP + glutamine => IMP (M00048)
* Adenine ribonucleotide biosynthesis, IMP => ADP,ATP (M00049)
* Guanine ribonucleotide biosynthesis, IMP => GDP,GTP (M00050)
* Deoxyribonucleotide biosynthesis, ADP/GDP/CDP/UDP => dATP/dGTP/dCTP/dUTP (M00053)
* PRPP biosynthesis, ribose-5P => PRPP (M00005)

[Related pathways]
* Pentose phosphate pathway; Arginine biosynthesis; Alanine, aspartate and glutamate metabolism; Glycine, serine and threonine metabolism; Histidine metabolism; Glyoxylate and dicarboxylate metabolism; Thiamine metabolism; Riboflavin metabolism; Folate biosynthesis
